# Lipopolysaccharide biosynthesis - Shinella zoogloeoides
KEGG pathway szo00540
Organism: Shinella zoogloeoides (Prokaryotes > Bacteria > Alphaproteobacteria > Shinella)
Projected from a reference pathway through KEGG orthologs, so not all of it need apply to this organism.
Class: Metabolism > Glycan biosynthesis and metabolism

KDO2-lipid A biosynthesis, Raetz pathway, LpxL-LpxM type (module M00060, partly present):
1. UDP-N-acetyl-alpha-D-glucosamine => UDP-3-O-(3-hydroxytetradecanoyl)-N-acetylglucosamine. (3R)-3-Hydroxytetradecanoyl-[acyl-carrier protein] + UDP-N-acetyl-alpha-D-glucosamine <=> Acyl-carrier protein + UDP-3-O-(3-hydroxytetradecanoyl)-N-acetylglucosamine (R04567, EC 2.3.1.129). Catalysed by UDP-N-acetylglucosamine acyltransferase: lpxA (K8M09_08225).
2. UDP-3-O-(3-hydroxytetradecanoyl)-N-acetylglucosamine => UDP-3-O-(3-hydroxytetradecanoyl)-D-glucosamine. UDP-3-O-(3-hydroxytetradecanoyl)-N-acetylglucosamine + H2O <=> UDP-3-O-(3-hydroxytetradecanoyl)-D-glucosamine + Acetate (R04587, EC 3.5.1.108). Catalysed by UDP-3-O-[3-hydroxymyristoyl] N-acetylglucosamine deacetylase: lpxC (K8M09_10425).
3. UDP-3-O-(3-hydroxytetradecanoyl)-D-glucosamine => UDP-2,3-bis(3-hydroxytetradecanoyl)glucosamine. UDP-3-O-(3-hydroxytetradecanoyl)-D-glucosamine + (3R)-3-Hydroxytetradecanoyl-[acyl-carrier protein] <=> UDP-2,3-bis(3-hydroxytetradecanoyl)glucosamine + Acyl-carrier protein (R04550, EC 2.3.1.191). Catalysed by UDP-3-O-[3-hydroxymyristoyl] glucosamine N-acyltransferase: lpxD (K8M09_08235).
4. UDP-2,3-bis(3-hydroxytetradecanoyl)glucosamine => Lipid X. UDP-2,3-bis(3-hydroxytetradecanoyl)glucosamine + H2O <=> UMP + Lipid X (R04549, EC 3.6.1.54). Catalysed by UDP-2,3-diacylglucosamine hydrolase: lpxI (K8M09_08220).
5. UDP-2,3-bis(3-hydroxytetradecanoyl)glucosamine + Lipid X => Lipid A disaccharide. UDP-2,3-bis(3-hydroxytetradecanoyl)glucosamine + Lipid X <=> UDP + Lipid A disaccharide (R04606, EC 2.4.1.182). Catalysed by lipid-A-disaccharide synthase: lpxB (K8M09_08215).
6. Lipid A disaccharide => 2,3,2'3'-Tetrakis(3-hydroxytetradecanoyl)-D-glucosaminyl-1,6-beta-D-glucosamine 1,4'-bisphosphate. ATP + Lipid A disaccharide <=> ADP + 2,3,2'3'-Tetrakis(3-hydroxytetradecanoyl)-D-glucosaminyl-1,6-beta-D-glucosamine 1,4'-bisphosphate (R04657, EC 2.7.1.130). Catalysed by tetraacyldisaccharide 4'-kinase: lpxK (K8M09_03345).
7. 2,3,2'3'-Tetrakis(3-hydroxytetradecanoyl)-D-glucosaminyl-1,6-beta-D-glucosamine 1,4'-bisphosphate => 3-Deoxy-D-manno-octulosonyl-lipid IV(A). 2,3,2'3'-Tetrakis(3-hydroxytetradecanoyl)-D-glucosaminyl-1,6-beta-D-glucosamine 1,4'-bisphosphate + CMP-3-deoxy-D-manno-octulosonate <=> 3-Deoxy-D-manno-octulosonyl-lipid IV(A) + CMP (R04658, EC 2.4.99.12). Catalysed by 3-deoxy-D-manno-octulosonic-acid transferase: waaA (K8M09_03335).
8. 3-Deoxy-D-manno-octulosonyl-lipid IV(A) => KDO2-lipid IVA. 3-Deoxy-D-manno-octulosonyl-lipid IV(A) + CMP-3-deoxy-D-manno-octulosonate <=> KDO2-lipid IVA + CMP (R05074, EC 2.4.99.13). Catalysed by 3-deoxy-D-manno-octulosonic-acid transferase: waaA.
9. KDO2-lipid IVA => Lauroyl-KDO2-lipid IV(A). Dodecanoyl-[acyl-carrier protein] + KDO2-lipid IVA <=> Lauroyl-KDO2-lipid IV(A) + Acyl-carrier protein (R05146, EC 2.3.1.241). Catalysed by Kdo2-lipid IVA lauroyltransferase/acyltransferase: K8M09_09535.
10. Lauroyl-KDO2-lipid IV(A) => KDO2-lipid A. Reaction R05075. No gene is listed for this step.

Further reactions:
  1-Dephospho-KDO2-lipid A => 1-PEtN-KDO2-lipid A. Phosphatidylethanolamine + 1-Dephospho-KDO2-lipid A <=> Diacylglycerol + 1-PEtN-KDO2-lipid A (R12202, EC 2.7.8.43). Catalysed by lipid A ethanolaminephosphotransferase: K8M09_10960, K8M09_22935.
  KDO2-lipid A => KDO2-lipid A 1-(2-aminoethyl diphosphate). Phosphatidylethanolamine + KDO2-lipid A <=> Diacylglycerol + KDO2-lipid A 1-(2-aminoethyl diphosphate) (R11555, EC 2.7.8.43). Catalysed by lipid A ethanolaminephosphotransferase: K8M09_10960, K8M09_22935.
  KDO2-lipid A 1-(2-aminoethyl diphosphate) => KDO2-lipid A 1,4'-bis(2-aminoethyl diphosphate). Phosphatidylethanolamine + KDO2-lipid A 1-(2-aminoethyl diphosphate) <=> Diacylglycerol + KDO2-lipid A 1,4'-bis(2-aminoethyl diphosphate) (R11557, EC 2.7.8.43). Catalysed by lipid A ethanolaminephosphotransferase: K8M09_10960, K8M09_22935.
  Octadecanoyl-[acyl-carrier protein] + H. pylori KDO2-lipid IVA <=> Stearoyl-KDO2-lipid IVA + Acyl-carrier protein (R12193, EC 2.3.1.-). Catalysed by Kdo2-lipid IVA lauroyltransferase/acyltransferase: K8M09_09535.
  3-Deoxy-D-manno-octulosonyl-lipid IV(A) + CMP-3-deoxy-D-manno-octulosonate <=> Di[3-deoxy-D-manno-octulosonyl]-lipid IV(A) + CMP (R06285, EC 2.4.99.13). Catalysed by 3-deoxy-D-manno-octulosonic-acid transferase: waaA.
